Alanine, aspartate and glutamate metabolism - Methanolacinia petrolearia
KEGG pathway mpi00250
Organism: Methanolacinia petrolearia (Prokaryotes > Archaea > Methanobacteriota > Methanolacinia)
Derived from the reference map by orthology, which does not show that the pathway is active here.
Class: Metabolism > Amino acid metabolism

Reactions
- L-Glutamate => 4-Aminobutanoate. L-Glutamate <=> 4-Aminobutanoate + CO2 (R00261, EC 4.1.1.15). Catalysed by glutamate decarboxylase: Mpet_2428.
- L-Glutamate <=> Ammonia + 2-Oxoglutarate. L-Glutamate + NAD+ + H2O <=> 2-Oxoglutarate + Ammonia + NADH + H+ (R00243, EC 1.4.1.3). Catalysed by glutamate dehydrogenase (NAD(P)+): Mpet_2295.
- L-Glutamate <=> Ammonia + 2-Oxoglutarate. L-Glutamate + NADP+ + H2O <=> 2-Oxoglutarate + Ammonia + NADPH + H+ (R00248, EC 1.4.1.13, 1.4.1.3). Catalysed by glutamate dehydrogenase (NAD(P)+): Mpet_2295; glutamate synthase (NADPH) small chain: Mpet_2094.
- L-Glutamine + 2-Oxoglutarate => L-Glutamate. 2 L-Glutamate + NADP+ <=> L-Glutamine + 2-Oxoglutarate + NADPH + H+ (R00114, EC 1.4.1.13). Catalysed by glutamate synthase (NADPH) small chain: Mpet_2094.
- L-Glutamate => L-Glutamine. ATP + L-Glutamate + Ammonia <=> ADP + Orthophosphate + L-Glutamine (R00253, EC 6.3.1.2). Catalysed by glutamine synthetase: Mpet_1254.
- L-Glutamine => Ammonia + L-Glutamate. L-Glutamine + H2O <=> L-Glutamate + Ammonia (R00256, EC 3.5.1.2, 6.3.5.5). Catalysed by carbamoyl-phosphate synthase large subunit: Mpet_1517; carbamoyl-phosphate synthase small subunit: Mpet_1518; phosphoribosylformylglycinamidine synthase subunit PurQ / glutaminase: Mpet_0717.
- L-Glutamine => Carbamoyl phosphate. 2 ATP + L-Glutamine + HCO3- + H2O <=> 2 ADP + Orthophosphate + L-Glutamate + Carbamoyl phosphate (R00575, EC 6.3.5.5). Catalysed by carbamoyl-phosphate synthase large subunit: Mpet_1517; carbamoyl-phosphate synthase small subunit: Mpet_1518.
- L-Glutamine => 5-Phosphoribosylamine. 5-Phosphoribosylamine + Diphosphate + L-Glutamate <=> L-Glutamine + 5-Phospho-alpha-D-ribose 1-diphosphate + H2O (R01072, EC 2.4.2.14). Catalysed by amidophosphoribosyltransferase: Mpet_2658.
- Pyruvate => L-Alanine. L-Alanine + NAD+ + H2O <=> Pyruvate + Ammonia + NADH + H+ (R00396, EC 1.4.1.1). Catalysed by alanine dehydrogenase: Mpet_2573.
- L-Aspartate <=> Oxaloacetate. L-Aspartate + 2-Oxoglutarate <=> Oxaloacetate + L-Glutamate (R00355, EC 2.6.1.1). Catalysed by aspartate aminotransferase: Mpet_0318, Mpet_1328.
- L-Aspartate <=> D-Aspartate (R00491, EC 5.1.1.13). Catalysed by aspartate racemase: Mpet_0441.
- L-Aspartate <=> L-Asparagine. ATP + L-Aspartate + L-Glutamine + H2O <=> AMP + Diphosphate + L-Asparagine + L-Glutamate (R00578, EC 6.3.5.4). Catalysed by asparagine synthase (glutamine-hydrolysing): Mpet_0083, Mpet_1930.
- L-Aspartate => N6-(1,2-Dicarboxyethyl)-AMP. GTP + IMP + L-Aspartate <=> GDP + Orthophosphate + N6-(1,2-Dicarboxyethyl)-AMP (R01135, EC 6.3.4.4). Catalysed by adenylosuccinate synthase: Mpet_0007.
- N6-(1,2-Dicarboxyethyl)-AMP => Fumarate. N6-(1,2-Dicarboxyethyl)-AMP <=> Fumarate + AMP (R01083, EC 4.3.2.2). Catalysed by adenylosuccinate lyase: Mpet_1919.
- L-Aspartate => N-Carbamoyl-L-aspartate. Carbamoyl phosphate + L-Aspartate <=> Orthophosphate + N-Carbamoyl-L-aspartate (R01397, EC 2.1.3.2). Catalysed by aspartate carbamoyltransferase catalytic subunit: Mpet_0938; aspartate carbamoyltransferase regulatory subunit: Mpet_0937.
- L-Aspartate => N-(L-Arginino)succinate. ATP + L-Citrulline + L-Aspartate <=> AMP + Diphosphate + N-(L-Arginino)succinate (R01954, EC 6.3.4.5). Catalysed by argininosuccinate synthase: Mpet_1325.
- N-(L-Arginino)succinate => Fumarate. N-(L-Arginino)succinate <=> Fumarate + L-Arginine (R01086, EC 4.3.2.1). Catalysed by argininosuccinate lyase: Mpet_2287.

Compounds on the reference map, across all species
Ammonia; Pyruvate; L-Glutamate; 2-Oxoglutarate; Oxaloacetate; L-Alanine; Succinate; L-Aspartate; L-Glutamine; Fumarate; L-Asparagine; Citrate; Carbamoyl phosphate; Succinate semialdehyde; 4-Aminobutanoate; D-Glucosamine 6-phosphate; D-Aspartate; N-Carbamoyl-L-aspartate; 2-Oxoglutaramate; N-Acetyl-L-aspartate; 2-Oxosuccinamate; 5-Phosphoribosylamine; N-(L-Arginino)succinate; N6-(1,2-Dicarboxyethyl)-AMP; (S)-1-Pyrroline-5-carboxylate; N-Acetylaspartylglutamate; beta-Citryl-L-glutamate; N-Acetylaspartylglutamylglutamate

Related pathways
- Glycolysis / Gluconeogenesis; Citrate cycle (TCA cycle); Arginine biosynthesis; Purine metabolism; Pyrimidine metabolism; Glycine, serine and threonine metabolism; Monobactam biosynthesis; Lysine biosynthesis; Arginine and proline metabolism; Histidine metabolism; beta-Alanine metabolism; D-Amino acid metabolism; Amino sugar and nucleotide sugar metabolism; Pyruvate metabolism; Glyoxylate and dicarboxylate metabolism; Butanoate metabolism; C5-Branched dibasic acid metabolism; Nicotinate and nicotinamide metabolism; Pantothenate and CoA biosynthesis; Porphyrin metabolism; Nitrogen metabolism
